Transport, periplasmatic in Sneathia sanguinegens CCUG41628 (part 1 of 2)
Subsystem of AGORA2 Sneathia sanguinegens CCUG41628, a genome-scale metabolic model of Sneathia sanguinegens CCUG41628, version 2.01. It holds 232 reactions.

- meso-2,6-Diaminoheptanedioate [extracellular space] <-> meso-2,6-Diaminoheptanedioate [periplasm]. meso-2,6-Diaminoheptanedioate diffusion extracellular to periplasm, no gene assigned.
- meso-2,6-Diaminoheptanedioate [periplasm] + ATP [cytosol] + Water [cytosol] -> meso-2,6-Diaminoheptanedioate [cytosol] + ADP [cytosol] + proton [cytosol] + hydrogenphosphate [cytosol]. M-diaminopimelic acid ABC transport, periplasmatic, no gene assigned.
- 4-hydroxybenzoate [extracellular space] <-> 4-hydroxybenzoate [periplasm]. 4-hydroxybenzoate diffusion extracellular to periplasm, no gene assigned.
- 4-hydroxybenzoate [periplasm] + proton [periplasm] <-> 4-hydroxybenzoate [cytosol] + proton [cytosol]. 4-Hydroxybenzoate transport via proton symport, periplasmatic, no gene assigned.
- Acetaldehyde [extracellular space] <-> Acetaldehyde [periplasm]. acetaldehyde diffusion extracellular to periplasm, no gene assigned.
- Acetaldehyde [periplasm] <-> Acetaldehyde [cytosol]. Acetaldehyde Reversible Transport, periplasmatic, no gene assigned.
- N-acetyl-D-glucosamine [extracellular space] <-> N-acetyl-D-glucosamine [periplasm]. N-acetyl-D-glucosamine diffusion extracellular to periplasm, no gene assigned.
- N-acetyl-D-glucosamine [periplasm] + Phosphoenolpyruvate [cytosol] -> N-acetyl-D-glucosamine 6-phosphate(2-) [cytosol] + Pyruvate [cytosol]. N-Acetyl-D-glucosamine transport via PEP:Pyr PTS, periplasmatic, no gene assigned.
- Acetate [extracellular space] <-> Acetate [periplasm]. acetate diffusion extracellular to periplasm, no gene assigned.
- Acetate [periplasm] <-> Acetate [cytosol]. acetate transporter, periplasmatic, no gene assigned.
- L-alanyl-L-aspartate [extracellular space] <-> L-alanyl-L-aspartate [periplasm]. L-alanyl-L-aspartate diffusion extracellular to periplasm, no gene assigned.
- L-alanyl-L-aspartate [periplasm] + ATP [cytosol] + Water [cytosol] -> ADP [cytosol] + L-alanyl-L-aspartate [cytosol] + proton [cytosol] + hydrogenphosphate [cytosol]. L-alanyl-L-aspartate transport via ABC system, periplasmatic, no gene assigned.
- L-alanyl-L-glutamine [extracellular space] <-> L-alanyl-L-glutamine [periplasm]. L-alanyl-L-glutamine diffusion extracellular to periplasm, no gene assigned.
- L-alanyl-L-glutamine [periplasm] + ATP [cytosol] + Water [cytosol] -> ADP [cytosol] + L-alanyl-L-glutamine [cytosol] + proton [cytosol] + hydrogenphosphate [cytosol]. L-alanyl-L-glutamine transport via ABC system, periplasmatic, no gene assigned.
- L-alanyl-L-glutamate [extracellular space] <-> L-alanyl-L-glutamate [periplasm]. L-alanyl-L-glutamate diffusion extracellular to periplasm, no gene assigned.
- L-alanyl-L-glutamate [periplasm] + ATP [cytosol] + Water [cytosol] -> ADP [cytosol] + L-alanyl-L-glutamate [cytosol] + proton [cytosol] + hydrogenphosphate [cytosol]. L-alanyl-L-glutamate transport via ABC system, periplasmatic, no gene assigned.
- L-alanylglycine [extracellular space] <-> L-alanylglycine [periplasm]. L-alanylglycine diffusion extracellular to periplasm, no gene assigned.
- L-alanylglycine [periplasm] + ATP [cytosol] + Water [cytosol] -> ADP [cytosol] + L-alanylglycine [cytosol] + proton [cytosol] + hydrogenphosphate [cytosol]. L-alanylglycine transport via ABC system, periplasmatic, no gene assigned.
- L-alanyl-L-histidine [extracellular space] <-> L-alanyl-L-histidine [periplasm]. L-alanyl-L-histidine diffusion extracellular to periplasm, no gene assigned.
- L-alanyl-L-histidine [periplasm] + ATP [cytosol] + Water [cytosol] -> ADP [cytosol] + L-alanyl-L-histidine [cytosol] + proton [cytosol] + hydrogenphosphate [cytosol]. L-alanyl-L-histidine transport via ABC system, periplasmatic, no gene assigned.
- L-alanyl-L-leucine [extracellular space] <-> L-alanyl-L-leucine [periplasm]. L-alanyl-L-leucine diffusion extracellular to periplasm, no gene assigned.
- L-alanyl-L-leucine [periplasm] + ATP [cytosol] + Water [cytosol] -> ADP [cytosol] + L-alanyl-L-leucine [cytosol] + proton [cytosol] + hydrogenphosphate [cytosol]. L-alanyl-L-leucine transport via ABC system, periplasmatic, no gene assigned.
- L-alanyl-L-threonine [extracellular space] <-> L-alanyl-L-threonine [periplasm]. L-alanyl-L-threonine diffusion extracellular to periplasm, no gene assigned.
- L-alanyl-L-threonine [periplasm] + ATP [cytosol] + Water [cytosol] -> ADP [cytosol] + L-alanyl-L-threonine [cytosol] + proton [cytosol] + hydrogenphosphate [cytosol]. L-alanyl-L-threonine transport via ABC system, periplasmatic, no gene assigned.
- L-alanine [extracellular space] <-> L-alanine [periplasm]. L-alanine diffusion extracellular to periplasm, no gene assigned.
- L-alanine [periplasm] + Sodium [periplasm] <-> L-alanine [cytosol] + Sodium [cytosol]. Alanine-Sodium symporter, periplasmatic, no gene assigned.
- L-alanine [periplasm] + L-phenylalanine [cytosol] <-> L-alanine [cytosol] + L-phenylalanine [periplasm]. Amino Acid-Polyamine-Organocation (Apc) Tcdb:2.A.3.8.1, periplasmatic, no gene assigned.
- L-phenylalanine [extracellular space] <-> L-phenylalanine [periplasm]. L-phenylalanine diffusion extracellular to periplasm, no gene assigned.
- D-Arabinose [extracellular space] <-> D-Arabinose [periplasm]. D-Arabinose diffusion extracellular to periplasm, no gene assigned.
- D-Arabinose [periplasm] + proton [periplasm] <-> D-Arabinose [cytosol] + proton [cytosol]. D-Arabinose transport via proton symport, periplasmatic, no gene assigned.
- L-arabinose [extracellular space] <-> L-arabinose [periplasm]. L-arabinose diffusion extracellular to periplasm, no gene assigned.
- L-arabinose [periplasm] + ATP [cytosol] + Water [cytosol] -> ADP [cytosol] + L-arabinose [cytosol] + proton [cytosol] + hydrogenphosphate [cytosol]. L-arabinose transport via ABC system, periplasmatic (EC 3.6.3.17), no gene assigned.
- Arbutin [extracellular space] <-> Arbutin [periplasm]. Arbutin diffusion extracellular to periplasm, no gene assigned.
- Arbutin [periplasm] + Phosphoenolpyruvate [cytosol] -> Arbutin 6-phosphate [cytosol] + Pyruvate [cytosol]. arbutin transport via PEP:Pyr PTS, periplasmatic, no gene assigned.
- L-arginine [extracellular space] <-> L-arginine [periplasm]. L-arginine diffusion extracellular to periplasm, no gene assigned.
- L-arginine [periplasm] + Ornithine [cytosol] <-> L-arginine [cytosol] + Ornithine [periplasm]. Y+Lat2 Utilized Transport, periplasmatic, no gene assigned.
- ATP [cytosol] + Water [cytosol] + Ornithine [periplasm] -> ADP [cytosol] + proton [cytosol] + Ornithine [cytosol] + hydrogenphosphate [cytosol]. ornithine transport via ABC system, periplasmatic (EC 3.6.3.21), no gene assigned.
- Ornithine [extracellular space] <-> Ornithine [periplasm]. Ornithine diffusion extracellular to periplasm, no gene assigned.
- butanesulfonate [extracellular space] <-> butanesulfonate [periplasm]. butanesulfonate diffusion extracellular to periplasm, no gene assigned.
- ATP [cytosol] + butanesulfonate [periplasm] + Water [cytosol] -> ADP [cytosol] + butanesulfonate [cytosol] + proton [cytosol] + hydrogenphosphate [cytosol]. butanesulfonate transport via ABC system, periplasmatic, no gene assigned.
- calcium(2+) [extracellular space] <-> calcium(2+) [periplasm]. calcium(2+) diffusion extracellular to periplasm (EC 3.6.3.8), no gene assigned.
- calcium(2+) [periplasm] + proton [cytosol] -> calcium(2+) [cytosol] + proton [periplasm]. Calcium transport via proton antiport, irreversible, periplasmatic, no gene assigned.
- ATP [cytosol] + Cadmium [cytosol] + Water [cytosol] -> ADP [cytosol] + Cadmium [periplasm] + proton [cytosol] + hydrogenphosphate [cytosol]. cadmium transport out via ABC system, periplasmatic, no gene assigned.
- Cadmium [extracellular space] <-> Cadmium [periplasm]. Cadmium diffusion extracellular to periplasm, no gene assigned.
- L-cysteinylglycine [extracellular space] <-> L-cysteinylglycine [periplasm]. L-cysteinylglycine diffusion extracellular to periplasm, no gene assigned.
- ATP [cytosol] + L-cysteinylglycine [periplasm] + Water [cytosol] -> ADP [cytosol] + L-cysteinylglycine [cytosol] + proton [cytosol] + hydrogenphosphate [cytosol]. L-cysteinylglycine transport via ABC system, periplasmatic, no gene assigned.
- Chloride [extracellular space] <-> Chloride [periplasm]. Chloride diffusion extracellular to periplasm, no gene assigned.
- Chloride [periplasm] <-> Chloride [cytosol]. Major Facilitator(MFS) TCDB:2.A.1.14.6, periplasmatic, no gene assigned.
- Carbon dioxide [extracellular space] <-> Carbon dioxide [periplasm]. carbon dioxide diffusion extracellular to periplasm, no gene assigned.
- Carbon dioxide [periplasm] <-> Carbon dioxide [cytosol]. CO2 Transporter via Diffusion, periplasmatic, no gene assigned.
- Co2+ [extracellular space] <-> Co2+ [periplasm]. Co2+ diffusion extracellular to periplasm, no gene assigned.
- Co2+ [cytosol] <-> Co2+ [periplasm]. cobalt transport in/out via permease (no H+), periplasmatic, no gene assigned.
- chromate [cytosol] + proton [periplasm] <-> chromate [periplasm] + proton [cytosol]. chromate transport out via proton antiport, periplasmatic, no gene assigned.
- chromate [extracellular space] <-> chromate [periplasm]. chromate diffusion extracellular to periplasm, no gene assigned.
- Cu2+ [extracellular space] <-> Cu2+ [periplasm]. Cu2+ diffusion extracellular to periplasm, no gene assigned.
- ATP [cytosol] + Cu2+ [periplasm] + Water [cytosol] -> ADP [cytosol] + Cu2+ [cytosol] + proton [cytosol] + hydrogenphosphate [cytosol]. Copper transport via ABC system, periplasmatic, no gene assigned.
- ATP [cytosol] + Cu2+ [cytosol] + Water [cytosol] -> ADP [cytosol] + Cu2+ [periplasm] + proton [cytosol] + hydrogenphosphate [cytosol]. Copper export via ATPase, periplasmatic, no gene assigned.
- 2-deoxyadenosine [extracellular space] <-> 2-deoxyadenosine [periplasm]. 2-deoxyadenosine diffusion extracellular to periplasm, no gene assigned.
- 2-deoxyadenosine [periplasm] + proton [periplasm] <-> 2-deoxyadenosine [cytosol] + proton [cytosol]. deoxyadenosine transport in via proton symport reversible, periplasmatic, no gene assigned.
- laurate [extracellular space] <-> laurate [periplasm]. laurate diffusion extracellular to periplasm, no gene assigned.
- laurate [periplasm] <-> laurate [cytosol]. Fatty acid (dodecanoate) transport via facilitated irreversible diffusion, periplasmatic, no gene assigned.
- ethanesulfonate [extracellular space] <-> ethanesulfonate [periplasm]. ethanesulfonate diffusion extracellular to periplasm, no gene assigned.
- ATP [cytosol] + ethanesulfonate [periplasm] + Water [cytosol] -> ADP [cytosol] + ethanesulfonate [cytosol] + proton [cytosol] + hydrogenphosphate [cytosol]. ethanesulfonate transport via ABC system, periplasmatic, no gene assigned.
- Ethanol [extracellular space] <-> Ethanol [periplasm]. ethanol diffusion extracellular to periplasm, no gene assigned.
- Ethanol [periplasm] + proton [periplasm] <-> Ethanol [cytosol] + proton [cytosol]. ethanol reversible transport via proton symport, periplasmatic, no gene assigned.
- Fe3+ [extracellular space] <-> Fe3+ [periplasm]. Fe3+ diffusion extracellular to periplasm, no gene assigned.
- ATP [cytosol] + Fe3+ [periplasm] + Water [cytosol] -> ADP [cytosol] + Fe3+ [cytosol] + proton [cytosol] + hydrogenphosphate [cytosol]. iron (III) transport via ABC system, periplasmatic (EC 3.6.3.30), no gene assigned.
- Folate [extracellular space] <-> Folate [periplasm]. Folate diffusion extracellular to periplasm, no gene assigned.
- Folate [periplasm] + proton [periplasm] <-> Folate [cytosol] + proton [cytosol]. FOLt, periplasmatic, no gene assigned.
- Formate [extracellular space] <-> Formate [periplasm]. Formate diffusion extracellular to periplasm, no gene assigned.
- Formate [periplasm] + proton [periplasm] <-> Formate [cytosol] + proton [cytosol]. formate transport in via proton symport, periplasmatic, no gene assigned.
- D-Fructose [extracellular space] <-> D-Fructose [periplasm]. D-Fructose diffusion extracellular to periplasm, no gene assigned.
- D-Fructose [periplasm] + Phosphoenolpyruvate [cytosol] -> D-Fructose 1-phosphate [cytosol] + Pyruvate [cytosol]. D-fructose transport via PEP:Pyr PTS, periplasmatic, no gene assigned.
- Fumarate [extracellular space] <-> Fumarate [periplasm]. Fumarate diffusion extracellular to periplasm, no gene assigned.
- Fumarate [periplasm] + proton [periplasm] -> Fumarate [cytosol] + proton [cytosol]. fumarate irreversible transport via symport, periplasmatic, no gene assigned.
- galactitol [extracellular space] <-> galactitol [periplasm]. galactitol diffusion extracellular to periplasm, no gene assigned.
- galactitol [periplasm] + Phosphoenolpyruvate [cytosol] -> Galactitol 1-phosphate [cytosol] + Pyruvate [cytosol]. Galactitol transport via PEP:Pyr PTS, periplasmatic, no gene assigned.
- D-Glucosamine [extracellular space] <-> D-Glucosamine [periplasm]. D-Glucosamine diffusion extracellular to periplasm, no gene assigned.
- D-Glucosamine [periplasm] + Phosphoenolpyruvate [cytosol] -> D-Glucosamine 6-phosphate [cytosol] + Pyruvate [cytosol]. D-glucosamine transport via PEP:Pyr PTS, periplasmatic, no gene assigned.
- D-glucose [extracellular space] <-> D-glucose [periplasm]. D-glucose diffusion extracellular to periplasm, no gene assigned.
- ATP [cytosol] + D-glucose [periplasm] + Water [cytosol] -> ADP [cytosol] + D-glucose [cytosol] + proton [cytosol] + hydrogenphosphate [cytosol]. D-glucose transport via ABC system, periplasmatic (EC 3.6.3.17), no gene assigned.
- D-glucose [periplasm] + Phosphoenolpyruvate [cytosol] -> D-Glucose 6-phosphate [cytosol] + Pyruvate [cytosol]. D-glucose transport via PEP:Pyr PTS, periplasmatic, no gene assigned.
- L-glutamine [extracellular space] <-> L-glutamine [periplasm]. L-glutamine diffusion extracellular to periplasm, no gene assigned.
- L-glutamine [periplasm] + proton [periplasm] <-> L-glutamine [cytosol] + proton [cytosol]. L-glutamine reversible transport via proton symport, periplasmatic, no gene assigned.
- L-glutamate [extracellular space] <-> L-glutamate [periplasm]. L-glutamate diffusion extracellular to periplasm, no gene assigned.
- L-glutamate [periplasm] + proton [periplasm] <-> L-glutamate [cytosol] + proton [cytosol]. L-glutamate transport via proton symport, reversible, periplasmatic, no gene assigned.
- L-glutamate [periplasm] + Sodium [periplasm] <-> L-glutamate [cytosol] + Sodium [cytosol]. Na+/glutamate symport (reversible), periplasmatic, no gene assigned.
- Glycyl-L-asparagine [extracellular space] <-> Glycyl-L-asparagine [periplasm]. Glycyl-L-asparagine diffusion extracellular to periplasm, no gene assigned.
- ATP [cytosol] + Glycyl-L-asparagine [periplasm] + Water [cytosol] -> ADP [cytosol] + Glycyl-L-asparagine [cytosol] + proton [cytosol] + hydrogenphosphate [cytosol]. Glycyl-L-asparagine transport via ABC system, periplasmatic, no gene assigned.
- Glycyl-L-aspartate [extracellular space] <-> Glycyl-L-aspartate [periplasm]. Glycyl-L-aspartate diffusion extracellular to periplasm, no gene assigned.
- ATP [cytosol] + Glycyl-L-aspartate [periplasm] + Water [cytosol] -> ADP [cytosol] + Glycyl-L-aspartate [cytosol] + proton [cytosol] + hydrogenphosphate [cytosol]. Glycyl-L-aspartate transport via ABC system, periplasmatic, no gene assigned.
- Gly-Cys [extracellular space] <-> Gly-Cys [periplasm]. Gly-Cys diffusion extracellular to periplasm, no gene assigned.
- ATP [cytosol] + Gly-Cys [periplasm] + Water [cytosol] -> ADP [cytosol] + Gly-Cys [cytosol] + proton [cytosol] + hydrogenphosphate [cytosol]. Gly-Cys ABC transporter, periplasmatic, no gene assigned.
- Glycyl-L-glutamine [extracellular space] <-> Glycyl-L-glutamine [periplasm]. Glycyl-L-glutamine diffusion extracellular to periplasm, no gene assigned.
- ATP [cytosol] + Glycyl-L-glutamine [periplasm] + Water [cytosol] -> ADP [cytosol] + Glycyl-L-glutamine [cytosol] + proton [cytosol] + hydrogenphosphate [cytosol]. Glycyl-L-glutamine transport via ABC system, periplasmatic, no gene assigned.
- Glycyl-L-glutamate [extracellular space] <-> Glycyl-L-glutamate [periplasm]. Glycyl-L-glutamate diffusion extracellular to periplasm, no gene assigned.
- ATP [cytosol] + Glycyl-L-glutamate [periplasm] + Water [cytosol] -> ADP [cytosol] + Glycyl-L-glutamate [cytosol] + proton [cytosol] + hydrogenphosphate [cytosol]. Glycyl-L-glutamate transport via ABC system, periplasmatic, no gene assigned.
- Glycylleucine [extracellular space] <-> Glycylleucine [periplasm]. Glycylleucine diffusion extracellular to periplasm, no gene assigned.
- Glycylleucine [periplasm] + proton [periplasm] -> Glycylleucine [cytosol] + proton [cytosol]. Transport of Glycylleucine by the Apical Pept1 Amino Acid Transporters, periplasmatic, no gene assigned.
- Glycyl-L-methionine [extracellular space] <-> Glycyl-L-methionine [periplasm]. Glycyl-L-methionine diffusion extracellular to periplasm, no gene assigned.
- ATP [cytosol] + Glycyl-L-methionine [periplasm] + Water [cytosol] -> ADP [cytosol] + Glycyl-L-methionine [cytosol] + proton [cytosol] + hydrogenphosphate [cytosol]. Glycyl-L-methionine transport via ABC system, periplasmatic, no gene assigned.
- Glycylphenylalanine [extracellular space] <-> Glycylphenylalanine [periplasm]. Glycylphenylalanine diffusion extracellular to periplasm, no gene assigned.
- ATP [cytosol] + Glycylphenylalanine [periplasm] + Water [cytosol] -> ADP [cytosol] + Glycylphenylalanine [cytosol] + proton [cytosol] + hydrogenphosphate [cytosol]. Glycyl-L-phenylalanine transport via ABC system, periplasmatic, no gene assigned.
- Glycylproline [extracellular space] <-> Glycylproline [periplasm]. Glycylproline diffusion extracellular to periplasm, no gene assigned.
- ATP [cytosol] + Glycylproline [periplasm] + Water [cytosol] -> ADP [cytosol] + Glycylproline [cytosol] + proton [cytosol] + hydrogenphosphate [cytosol]. Glycyl-L-proline transport via ABC system, periplasmatic, no gene assigned.
- Glycyl-L-tyrosine [extracellular space] <-> Glycyl-L-tyrosine [periplasm]. Glycyl-L-tyrosine diffusion extracellular to periplasm, no gene assigned.
- ATP [cytosol] + Glycyl-L-tyrosine [periplasm] + Water [cytosol] -> ADP [cytosol] + Glycyl-L-tyrosine [cytosol] + proton [cytosol] + hydrogenphosphate [cytosol]. Glycyl-L-tyrosine transport via ABC system, periplasmatic, no gene assigned.
- Water [extracellular space] <-> Water [periplasm]. Water diffusion extracellular to periplasm, no gene assigned.
- Water [periplasm] <-> Water [cytosol]. H2O Transport via Diffusion, periplasmatic, no gene assigned.
- hexanesulfonate [extracellular space] <-> hexanesulfonate [periplasm]. hexanesulfonate diffusion extracellular to periplasm, no gene assigned.
- ATP [cytosol] + Water [cytosol] + hexanesulfonate [periplasm] -> ADP [cytosol] + proton [cytosol] + hexanesulfonate [cytosol] + hydrogenphosphate [cytosol]. hexanesulfonate transport via ABC system, periplasmatic, no gene assigned.
- ATP [cytosol] + Water [cytosol] + Hg2+ [cytosol] -> ADP [cytosol] + proton [cytosol] + Hg2+ [periplasm] + hydrogenphosphate [cytosol]. Mercury (Hg+2) ABC transporter, periplasmatic, no gene assigned.
- Hg2+ [extracellular space] <-> Hg2+ [periplasm]. Hg2+ diffusion extracellular to periplasm, no gene assigned.
- L-histidine [extracellular space] <-> L-histidine [periplasm]. L-histidine diffusion extracellular to periplasm, no gene assigned.
- proton [cytosol] + L-histidine [periplasm] + Sodium [periplasm] <-> proton [periplasm] + L-histidine [cytosol] + Sodium [cytosol]. Transport of L-Histidine with Symport of Sodium And Antiport of Proton by Snat5 Transporter, periplasmatic, no gene assigned.